Heme O biosynthesis in Myxococcus stipitatus DSM 14675

Class: Porphyrin-containing compound metabolism. Proteins placed by automatic annotation (unreviewed entries).

Sub-pathway: heme O from protoheme
Step 1 of 1: heme o synthase (EC 2.5.1.141). Genes: ctaB (MYSTI_05882, L7UGJ3)
  heme b + (2E,6E)-farnesyl diphosphate + H2O = Fe(II)-heme o + diphosphate [RHEA:28070]
